Nicotinate and nicotinamide metabolism - Campylobacter sp. RM16704
KEGG pathway camr00760
Organism: Campylobacter sp. RM16704 (Prokaryotes > Bacteria > Campylobacterota > Campylobacter)
Derived from the reference map by orthology, which does not show that the pathway is active here.
Class: Metabolism > Metabolism of cofactors and vitamins

## Reactions
Nicotinate D-ribonucleotide <=> Deamino-NAD+. ATP + Nicotinate D-ribonucleotide <=> Diphosphate + Deamino-NAD+ (R03005, EC 2.7.7.18). Catalysed by nicotinate-nucleotide adenylyltransferase: nadD (CAQ16704_0434).
Deamino-NAD+ => NAD+. ATP + Deamino-NAD+ + Ammonia <=> AMP + Diphosphate + NAD+ (R00189, EC 6.3.1.5). Catalysed by NAD+ synthase: nadE (CAQ16704_0883).
Nicotinate D-ribonucleotide <=> Nicotinate. Nicotinate D-ribonucleotide + Diphosphate + ADP + Orthophosphate <=> Nicotinate + 5-Phospho-alpha-D-ribose 1-diphosphate + ATP + H2O + H+ (R01724, EC 6.3.4.21). Catalysed by nicotinate phosphoribosyltransferase: pncB (CAQ16704_1201).
Nicotinate D-ribonucleotide => Nicotinate D-ribonucleoside. Nicotinate D-ribonucleotide + H2O <=> Nicotinate D-ribonucleoside + Orthophosphate (R03346, EC 3.1.3.5). Catalysed by 5'/3'-nucleotidase: surE (CAQ16704_1388).
Nicotinamide => Nicotinate. Nicotinamide + H2O <=> Nicotinate + Ammonia (R01268, EC 3.5.1.19). Catalysed by nicotinamidase/pyrazinamidase: pncA (CAQ16704_0210).
Nicotinamide D-ribonucleotide <=> NAD+. ATP + Nicotinamide D-ribonucleotide <=> Diphosphate + NAD+ (R00137, EC 2.7.7.18). Catalysed by nicotinate-nucleotide adenylyltransferase: nadD.
NAD+ => NADP+. ATP + NAD+ <=> ADP + NADP+ (R00104, EC 2.7.1.23). Catalysed by NAD+ kinase: ppnK (CAQ16704_0686).
NAD+ => Nicotinamide. NAD+ + Histone N6-acetyl-L-lysine + H2O <=> Nicotinamide + Histone-L-lysine + O-Acetyl-ADP-ribose + H+ (R10633, EC 2.3.1.286). Catalysed by NAD-dependent protein deacetylase/lipoamidase: npdA (CAQ16704_1145).
NAD+ => Nicotinamide. NAD+ + Protein N6-acetyl-L-lysine + H2O <=> Nicotinamide + Protein lysine + O-Acetyl-ADP-ribose + H+ (R10634, EC 2.3.1.286). Catalysed by NAD-dependent protein deacetylase/lipoamidase: npdA.
Nicotinamide D-ribonucleotide => Nicotinate D-ribonucleotide. Nicotinamide D-ribonucleotide + H2O <=> Nicotinate D-ribonucleotide + Ammonia (R02322, EC 3.5.1.42). Catalysed by nicotinamide-nucleotide amidase: cinA (CAQ16704_1156).
Nicotinamide D-ribonucleotide => Nicotinamide-beta-riboside. Nicotinamide D-ribonucleotide + H2O <=> Nicotinamide-beta-riboside + Orthophosphate (R02323, EC 3.1.3.5). Catalysed by 5'/3'-nucleotidase: surE.
